Purine biosynthesis in Methylococcus capsulatus Bath

Genome GCF_000008325.1 (Gammaproteobacteria); 15 of 20 orthologous groups present.

- PurF, Glutamine phosphoribosylpyrophosphate amidotransferase (COG0034; EC 2.4.2.14): MCA_RS12210 (WP_010961712.1, 502 aa)
  5-phospho-beta-D-ribosylamine + L-glutamate + diphosphate = 5-phospho-alpha-D-ribose 1-diphosphate + L-glutamine + H2O
- PurD, Phosphoribosylamine-glycine ligase (COG0151; EC 6.3.4.13): MCA_RS01780 (WP_010959722.1, 427 aa)
  5-phospho-beta-D-ribosylamine + glycine + ATP = N(1)-(5-phospho-beta-D-ribosyl)glycinamide + ADP + phosphate + H(+)
- PurT, Formate-dependent phosphoribosylglycinamide formyltransferase (COG0027; EC 2.1.2.-): MCA_RS09830 (WP_010961254.1, 400 aa)
- PurL1, Phosphoribosylformylglycinamidine (FGAM) synthase, synthetase domain (COG0046; EC 6.3.5.3): MCA_RS03325 (WP_010960014.1, 1288 aa)
  N(2)-formyl-N(1)-(5-phospho-beta-D-ribosyl)glycinamide + L-glutamine + ATP + H2O = 2-formamido-N(1)-(5-O-phospho-beta-D-ribosyl)acetamidine + L-glutamate + ADP + phosphate + H(+)
- PurL2, Phosphoribosylformylglycinamidine (FGAM) synthase, glutamine amidotransferase domain (COG0047; EC 6.3.5.3): MCA_RS03325 (WP_010960014.1, 1288 aa)
  N(2)-formyl-N(1)-(5-phospho-beta-D-ribosyl)glycinamide + L-glutamine + ATP + H2O = 2-formamido-N(1)-(5-O-phospho-beta-D-ribosyl)acetamidine + L-glutamate + ADP + phosphate + H(+)
- PurM, Phosphoribosylaminoimidazole (AIR) synthetase (COG0150; EC 6.3.3.1): MCA_RS01845 (WP_010959733.1, 345 aa)
  2-formamido-N(1)-(5-O-phospho-beta-D-ribosyl)acetamidine + ATP = 5-amino-1-(5-phospho-beta-D-ribosyl)imidazole + ADP + phosphate + H(+)
- PurK, Phosphoribosylaminoimidazole carboxylase (NCAIR synthetase) (COG0026; EC 6.3.4.18): MCA_RS12405 (WP_010961750.1, 376 aa)
  5-amino-1-(5-phospho-beta-D-ribosyl)imidazole + hydrogencarbonate + ATP = 5-carboxyamino-1-(5-phospho-D-ribosyl)imidazole + ADP + phosphate + 2 H(+)
- PurE, Phosphoribosylcarboxyaminoimidazole (NCAIR) mutase (COG0041; EC 5.4.99.18): MCA_RS12410 (WP_010961751.1, 162 aa)
  5-carboxyamino-1-(5-phospho-D-ribosyl)imidazole + H(+) = 5-amino-1-(5-phospho-D-ribosyl)imidazole-4-carboxylate
- PurC, Phosphoribosylaminoimidazole-succinocarboxamide (SAICAR) synthase (COG0152; EC 6.3.2.6): MCA_RS00105 (WP_010959394.1, 297 aa)
  5-amino-1-(5-phospho-D-ribosyl)imidazole-4-carboxylate + L-aspartate + ATP = (2S)-2-[5-amino-1-(5-phospho-beta-D-ribosyl)imidazole-4-carboxamido]succinate + ADP + phosphate + 2 H(+)
- PurB, Adenylosuccinate lyase (COG0015; EC 4.3.2.2): MCA_RS08770 (WP_010961037.1, 453 aa)
  (1) N(6)-(1,2-dicarboxyethyl)-AMP = fumarate + AMP. (2) (2S)-2-[5-amino-1-(5-phospho-beta-D-ribosyl)imidazole-4-carboxamido]succinate = 5-amino-1-(5-phospho-beta-D-ribosyl)imidazole-4-carboxamide + fumarate
- PurH, Phosphoribosylaminoimidazolecarboxamide formyltransferase (AICAR transformylase) (COG0138; EC 2.1.2.3): MCA_RS08600 (WP_010961001.1, 520 aa)
  (6R)-10-formyltetrahydrofolate + 5-amino-1-(5-phospho-beta-D-ribosyl)imidazole-4-carboxamide = 5-formamido-1-(5-phospho-D-ribosyl)imidazole-4-carboxamide + (6S)-5,6,7,8-tetrahydrofolate
- PurA, Adenylosuccinate synthase (COG0104; EC 6.3.4.4): MCA_RS09680 (WP_010961223.1, 432 aa)
  IMP + L-aspartate + GTP = N(6)-(1,2-dicarboxyethyl)-AMP + GDP + phosphate + 2 H(+)
- GuaB, IMP dehydrogenase/GMP reductase (COG0516; EC 1.1.1.205): MCA_RS01430 (WP_010959655.1, 487 aa)
  IMP + NAD(+) + H2O = XMP + NADH + H(+)
- GuaA1, GMP synthase, glutamine amidotransferase domain (COG0518; EC 6.3.5.2): MCA_RS01425 (WP_010959654.1, 524 aa)
  XMP + L-glutamine + ATP + H2O = GMP + L-glutamate + AMP + diphosphate + 2 H(+)
- GuaA2, GMP synthase, PP-ATPase domain/subunit (COG0519; EC 6.3.5.2): MCA_RS01425 (WP_010959654.1, 524 aa)
  XMP + L-glutamine + ATP + H2O = GMP + L-glutamate + AMP + diphosphate + 2 H(+)
Not found in this genome: PurN (COG0299), PurU (COG0788), PurS (COG1828), PurP (COG1759), PurO (COG3363)
